Organism: Mus musculus (translated from human by orthology)
Evidence: text mining, prediction, high-throughput screens or automatic expansion of pathway diagrams; not curated as such by hand

Text-mined or predicted regulation:
1. Tp53 (Cellular tumor antigen p53) induces transcription of [this gene product] [GEREDB, RegNetwork, TRED, DoRothEA confidence D; PMID 15088070]
2. Transcription factors without a cited paper, each regulates transcription of [this gene product]: Ar, Rara [RegNetwork, TRED, DoRothEA confidence D]; Cebpa, Ctcf, Ets1, Foxa1, Hnf4a, Mitf, Stat1, Tfap2c [PAZAR, DoRothEA confidence D]; Egr1 [ENCODE-proximal, PAZAR, DoRothEA confidence D]

Target: Smpd1
Identifier: Q04519
Protein name: Sphingomyelin phosphodiesterase